# Exopolysaccharide biosynthesis - Novosphingobium sp. PP1Y
KEGG pathway npp00543
Organism: Novosphingobium sp. PP1Y (Prokaryotes > Bacteria > Alphaproteobacteria > Novosphingobium)
Projected from a reference pathway through KEGG orthologs, so not all of it need apply to this organism.
Class: Metabolism > Glycan biosynthesis and metabolism

## Genes
  PP1Y_AT837: sugar transferase [K20997]
  PP1Y_AT20527: serine O-acetyltransferase [K00640; EC 2.3.1.30]
  PP1Y_AT7809: hexapeptide transferase family protein [K00640; EC 2.3.1.30]
  PP1Y_AT33153: succinoglycan exopolysaccharide synthesis protein [K16566]
